Organism: Citrus clementina
Source: MapMan bin assignment (PLAZA 5.0)

Genes assigned to this bin (1):
- LOC18055686 (NADH-cytochrome b5 reductase-like protein)

MapMan bin: Enzyme classification > EC_1 oxidoreductases > EC_1.6 oxidoreductase acting on NADH or NADPH
Identifier: 50.1.6
Parent bin: Enzyme classification > EC_1 oxidoreductases
